# Chromatin organisation > organelle machinery > plastid nucleoid-associated activities > regulatory protein (TCP34)

Organism: Salvia bowleyana
Source: MapMan bin assignment (PLAZA 5.0)

Genes assigned to this bin (1):
- SalBow2G2200

Identifier: 12.6.2.2
Parent bin: Chromatin organisation > organelle machinery > plastid nucleoid-associated activities
